# Carbon fixation in photosynthetic organisms - Polaribacter cellanae
KEGG pathway pcea00710
Organism: Polaribacter cellanae (Prokaryotes > Bacteria > Bacteroidota > Polaribacter)
Derived from the reference map by orthology, which does not show that the pathway is active here.
Only part of this genome's gene assignments is listed here.
Class: Metabolism > Energy metabolism

CAM (Crassulacean acid metabolism), dark (module M00168, complete in this genome)
1) Phosphoenolpyruvate + CO2 => Oxaloacetate. Orthophosphate + Oxaloacetate <=> H2O + Phosphoenolpyruvate + CO2 (R00345, EC 4.1.1.31). Catalysed by phosphoenolpyruvate carboxylase: J3359_14295.
2) Oxaloacetate => (S)-Malate. (S)-Malate + NAD+ <=> Oxaloacetate + NADH + H+ (R00342, EC 1.1.1.37). Catalysed by malate dehydrogenase: mdh (J3359_15345).

Reductive pentose phosphate cycle (Calvin cycle) (module M00165, partly present)
1) CO2 + D-Ribulose 1,5-bisphosphate => 3-Phospho-D-glycerate. Reaction R00024.
2) 3-Phospho-D-glycerate => 3-Phospho-D-glyceroyl phosphate. ATP + 3-Phospho-D-glycerate <=> ADP + 3-Phospho-D-glyceroyl phosphate (R01512, EC 2.7.2.3). Catalysed by phosphoglycerate kinase: J3359_08795.
3) 3-Phospho-D-glyceroyl phosphate => D-Glyceraldehyde 3-phosphate. D-Glyceraldehyde 3-phosphate + Orthophosphate + NAD+ <=> 3-Phospho-D-glyceroyl phosphate + NADH + H+ (R01061, EC 1.2.1.12). Catalysed by glyceraldehyde 3-phosphate dehydrogenase (phosphorylating): J3359_17050, gap (J3359_17855).
4) D-Glyceraldehyde 3-phosphate <=> Glycerone phosphate (R01015, EC 5.3.1.1). Catalysed by triosephosphate isomerase (TIM): J3359_05695.
5) D-Glyceraldehyde 3-phosphate + Glycerone phosphate => D-Fructose 1,6-bisphosphate. D-Fructose 1,6-bisphosphate <=> Glycerone phosphate + D-Glyceraldehyde 3-phosphate (R01068, EC 4.1.2.13). Catalysed by fructose-bisphosphate aldolase, class II: fbaA (J3359_13005).
6) D-Fructose 1,6-bisphosphate => D-Fructose 6-phosphate. D-Fructose 1,6-bisphosphate + H2O <=> D-Fructose 6-phosphate + Orthophosphate (R00762, EC 3.1.3.11). Catalysed by fructose-1,6-bisphosphatase I: fbp (J3359_07110).
7) D-Fructose 6-phosphate + D-Glyceraldehyde 3-phosphate <=> D-Erythrose 4-phosphate + D-Xylulose 5-phosphate (R01067, EC 2.2.1.1). Catalysed by transketolase: J3359_02510, J3359_02860.
8) D-Erythrose 4-phosphate + Glycerone phosphate => Sedoheptulose 1,7-bisphosphate. Sedoheptulose 1,7-bisphosphate <=> Glycerone phosphate + D-Erythrose 4-phosphate (R01829, EC 4.1.2.13). Catalysed by fructose-bisphosphate aldolase, class II: fbaA.
9) From the product of step 7: D-Erythrose 4-phosphate + D-Fructose 6-phosphate => Sedoheptulose 7-phosphate + D-Glyceraldehyde 3-phosphate. Sedoheptulose 7-phosphate + D-Glyceraldehyde 3-phosphate <=> D-Erythrose 4-phosphate + D-Fructose 6-phosphate (R08575, EC 2.2.1.2). Catalysed by transaldolase: fsa (J3359_00775), fsa (J3359_04995).
10) From the product of step 8: Sedoheptulose 1,7-bisphosphate => Sedoheptulose 7-phosphate. Reaction R01845.
11) Sedoheptulose 7-phosphate + D-Glyceraldehyde 3-phosphate <=> D-Ribose 5-phosphate + D-Xylulose 5-phosphate (R01641, EC 2.2.1.1). Catalysed by transketolase: J3359_02510, J3359_02860.
12) D-Ribose 5-phosphate <=> D-Ribulose 5-phosphate (R01056, EC 5.3.1.6). Catalysed by ribose 5-phosphate isomerase B: rpiB (J3359_10985).
13) From the product of step 11: D-Xylulose 5-phosphate => D-Ribulose 5-phosphate. D-Ribulose 5-phosphate <=> D-Xylulose 5-phosphate (R01529, EC 5.1.3.1). Catalysed by ribulose-phosphate 3-epimerase: J3359_13940.
14) D-Ribulose 5-phosphate => D-Ribulose 1,5-bisphosphate. Reaction R01523.

Further reactions
* Oxaloacetate => Phosphoenolpyruvate. ATP + Oxaloacetate <=> ADP + Phosphoenolpyruvate + CO2 (R00341, EC 4.1.1.49). Catalysed by phosphoenolpyruvate carboxykinase (ATP): pckA (J3359_06460).
* (S)-Malate <=> Pyruvate + CO2. (S)-Malate + NADP+ <=> Pyruvate + CO2 + NADPH + H+ (R00216, EC 1.1.1.40). Catalysed by malate dehydrogenase (oxaloacetate-decarboxylating)(NADP+): J3359_08895.

Modules complete in this genome
* CAM (Crassulacean acid metabolism), dark (M00168)
